UDP-N-acetyl-alpha-D-glucosamine biosynthesis in Clostridium acidisoli DSM 12555

Class: Nucleotide-sugar biosynthesis. Proteins placed by automatic annotation (unreviewed entries).

Sub-pathway: UDP-N-acetyl-alpha-D-glucosamine from N-acetyl-alpha-D-glucosamine 1-phosphate
Step 1 of 1: UDP-N-acetylglucosamine diphosphorylase (EC 2.7.7.23); glucosamine-1-phosphate N-acetyltransferase (EC 2.3.1.157). Genes: glmU (SAMN02745134_03482, A0A1W1XXS6)
  N-acetyl-alpha-D-glucosamine 1-phosphate + UTP + H(+) = UDP-N-acetyl-alpha-D-glucosamine + diphosphate [RHEA:13509]
  alpha-D-glucosamine 1-phosphate + acetyl-CoA = N-acetyl-alpha-D-glucosamine 1-phosphate + CoA + H(+) [RHEA:13725]
